Organism: Phyllostachys edulis
Source: MapMan bin assignment (PLAZA 5.0)

Genes assigned to this bin (3):
- PH02Gene14710
- PH02Gene48086
- PH02Gene39267

MapMan bin: Cell wall organisation > pectin > modification and degradation > polygalacturonase activities > polygalacturonase (PGX1)
Identifier: 21.3.5.1.3
Parent bin: Cell wall organisation > pectin > modification and degradation > polygalacturonase activities
